Gluconeogenesis in Desulfurella amilsii

Class: Carbohydrate biosynthesis. Proteins placed by automatic annotation (unreviewed entries).

Member: pyruvate, water dikinase (EC 2.7.9.2). Genes: DESAMIL20_1890 (A0A1X4XXT3)
  pyruvate + ATP + H2O = phosphoenolpyruvate + AMP + phosphate + 2 H(+) [RHEA:11364]
Member: triose-phosphate isomerase (EC 5.3.1.1). Genes: tpiA (DESAMIL20_553, A0A1X4XYR8)
  D-glyceraldehyde 3-phosphate = dihydroxyacetone phosphate [RHEA:18585]
Member: phosphoenolpyruvate carboxykinase (ATP) (EC 4.1.1.49). Genes: pckA (DESAMIL20_942, A0A1X4XV23)
  oxaloacetate + ATP = phosphoenolpyruvate + ADP + CO2 [RHEA:18617]
